MapMan bin: Coenzyme metabolism > tetrapyrrol biosynthesis > 5-aminolevulinic acid formation
Species: Brachypodium distachyon
Database: MapMan bin assignment (PLAZA 5.0)
Identifier: 7.12.1
Parent bin: Coenzyme metabolism > tetrapyrrol biosynthesis
Child terms with annotated genes: Coenzyme metabolism > tetrapyrrol biosynthesis > 5-aminolevulinic acid formation > glutamyl-tRNA synthetase (GluRS) (1); Coenzyme metabolism > tetrapyrrol biosynthesis > 5-aminolevulinic acid formation > glutamyl-tRNA reductase (2); Coenzyme metabolism > tetrapyrrol biosynthesis > 5-aminolevulinic acid formation > glutamyl-tRNA reductase regulation (3); Coenzyme metabolism > tetrapyrrol biosynthesis > 5-aminolevulinic acid formation > glutamate-1-semialdehyde-2,1-aminomutase (1)

Coenzyme metabolism > tetrapyrrol biosynthesis > 5-aminolevulinic acid formation > glutamyl-tRNA synthetase (GluRS) (1):
- LOC100832669 (glutamate--tRNA ligase, chloroplastic/mitochondrial)

Coenzyme metabolism > tetrapyrrol biosynthesis > 5-aminolevulinic acid formation > glutamyl-tRNA reductase (2):
- LOC100841654 (glutamyl-tRNA reductase 2)
- LOC100843576 (glutamyl-tRNA reductase, chloroplastic)

Coenzyme metabolism > tetrapyrrol biosynthesis > 5-aminolevulinic acid formation > glutamyl-tRNA reductase regulation (3):
- LOC100846216 (protein FLUORESCENT IN BLUE LIGHT, chloroplastic)
- LOC100829743 (protein FLUORESCENT IN BLUE LIGHT, chloroplastic)
- LOC100831263 (glutamyl-tRNA reductase-binding protein, chloroplastic)

Coenzyme metabolism > tetrapyrrol biosynthesis > 5-aminolevulinic acid formation > glutamate-1-semialdehyde-2,1-aminomutase (1):
- LOC100845106 (glutamate-1-semialdehyde 2,1-aminomutase, chloroplastic)
